Murein Recycling in Allochromatium vinosum DSM 180
Subsystem of EMBL GEMs Allochromatium vinosum DSM 180, a genome-scale metabolic model of Allochromatium vinosum DSM 180. It holds 28 reactions and 21 genes.
The model file names no subsystems; reactions are grouped by the subsystem or pathway that their identifiers have in BiGG, VMH, KEGG or MetaCyc, so a group may be only a fragment of its pathway.

reaction | equation | compartment | EC | gene rule | PMID
D-alanine-D-alanine dipeptidase | D-Alanyl-D-alanine + H2O -> 2 D-Alanine | cytosol | 3.4.13.22 | WP_012970216.1 | -
D alanine D alanine dipeptidase | D-Alanyl-D-alanine + H2O -> 2 D-Alanine | periplasm | 3.4.13.22 | - | -
Murein D,D-endopeptidase (murein5px4p) (periplasm) | H2O + Two disacharide linked murein units, pentapeptide crosslinked tetrapeptide (A2pm->D-ala) (middle of chain) -> Two linked disacharide pentapeptide and tetrapeptide murein units (uncrosslinked, middle of chain) | periplasm | - | WP_012969754.1 or WP_012971382.1 or WP_012971582.1 | -
Murein D,D-endopeptidase (murein4px4px4p) (periplasm) | H2O + Three disacharide linked murein units (tetrapeptide crosslinked tetrapeptide (A2pm->D-ala) & tetrapeptide corsslinked tetrapeptide (A2pm->D-ala)) (middle of chain) -> Three disacharide linked murein units (tetrapeptide crosslinked tetrapeptide (A2pm->D-ala), one uncrosslinked tetrapaptide) (middle of chain) | periplasm | - | WP_012969754.1 or WP_012971382.1 or WP_012971582.1 | -
Murein lytic transglycosylase (murein4px4p4p) (periplasm) | Three disacharide linked murein units (tetrapeptide crosslinked tetrapeptide (A2pm->D-ala), one uncrosslinked tetrapaptide) (middle of chain) -> N-Acetyl-D-glucosamine(anhydrous)N-Acetylmuramyl-tetrapeptide + Two disacharide linked murein units, tetrapeptide corsslinked tetrapeptide (A2pm->D-ala) (middle of chain) | periplasm | - | WP_012969619.1 or WP_012969982.1 or WP_012970500.1 or WP_012971686.1 or WP_012971715.1 | -
GlcNAc-anhMurNAc tetrapeptide transport in via proton symport (periplasm) | N-Acetyl-D-glucosamine(anhydrous)N-Acetylmuramyl-tetrapeptide [periplasm] + H+ [periplasm] -> N-Acetyl-D-glucosamine(anhydrous)N-Acetylmuramyl-tetrapeptide [cytosol] + H+ [cytosol] | several | - | WP_012971408.1 | -
N-Acetyl-D-glucosamine(anhydrous)N-Acetylmuramyl-tetrapeptide amidase | N-Acetyl-D-glucosamine(anhydrous)N-Acetylmuramyl-tetrapeptide + H2O -> L-alanine-D-glutamate-meso-2,6-diaminoheptanedioate-D-alanine + N-Acetyl-D-glucosamine(anhydrous)N-Acetylmuramic acid | cytosol | - | WP_012969586.1 | -
UDP-N-acetylmuramate:L-alanyl-gamma-D-glutamyl-meso-diaminopimelate-D-alanine ligase | L-alanine-D-glutamate-meso-2,6-diaminoheptanedioate-D-alanine + ATP + UDP-N-acetylmuramate -> ADP + H+ + Phosphate + UDP-N-acetylmuramoyl-L-alanyl-D-gamma-glutamyl-meso-2,6-diaminopimelate-D-alanine | cytosol | - | WP_012970303.1 | -
UDP-N-acetylmuramoyl-L-alanyl-D-gamma-glutamyl-meso-2,6-diaminopimelate-D-alanine L,D-carboxypeptidase | H2O + UDP-N-acetylmuramoyl-L-alanyl-D-gamma-glutamyl-meso-2,6-diaminopimelate-D-alanine -> D-Alanine + UDP-N-acetylmuramoyl-L-alanyl-D-gamma-glutamyl-meso-2,6-diaminopimelate | cytosol | - | - | -
N-Acetyl-D-glucosamine(anhydrous)N-Acetylmuramyl beta -1,4-N-acetylglucosaminidase | N-Acetyl-D-glucosamine(anhydrous)N-Acetylmuramic acid + H2O -> N-Acetyl-D-glucosamine + 1,6-anhydrous-N-Acetylmuramate | cytosol | - | WP_012969723.1 | -
N-acetylglucosamine kinase | N-Acetyl-D-glucosamine + ATP -> N-Acetyl-D-glucosamine 6-phosphate + ADP + H+ | cytosol | 2.7.1.59 | - | -
1,6-anhydrous-N-Acetylmuramate kinase | 1,6-anhydrous-N-Acetylmuramate + ATP + H2O -> N-acetylmuramate 6-phosphate + ADP + H+ | cytosol | - | - | -
N-Acetyl-D-glucosamine(anhydrous)N-Acetylmuramyl-tetrapeptide beta -1,4-N-acetylglucosaminidase | N-Acetyl-D-glucosamine(anhydrous)N-Acetylmuramyl-tetrapeptide + H2O -> N-Acetyl-D-glucosamine + 1,6-anhydrous-N-Acetylmuramyl-tetrapeptide | cytosol | - | WP_012969723.1 | -
Anhydrous-N-Acetylmuramyl-tetrapeptide amidase | 1,6-anhydrous-N-Acetylmuramyl-tetrapeptide + H2O -> L-alanine-D-glutamate-meso-2,6-diaminoheptanedioate-D-alanine + 1,6-anhydrous-N-Acetylmuramate | cytosol | - | WP_012969586.1 | -
Murein D,D-endopeptidase (murein4px4p) (periplasm) | H2O + Two disacharide linked murein units, tetrapeptide corsslinked tetrapeptide (A2pm->D-ala) (middle of chain) -> Two linked disacharide tetrapeptide murein units (uncrosslinked, middle of chain) | periplasm | - | WP_012969754.1 or WP_012971382.1 or WP_012971582.1 | -
Murein lytic transglycosylase (murein4p4p) (periplasm) | Two linked disacharide tetrapeptide murein units (uncrosslinked, middle of chain) -> 2 N-Acetyl-D-glucosamine(anhydrous)N-Acetylmuramyl-tetrapeptide | periplasm | - | WP_012969619.1 or WP_012969982.1 or WP_012970500.1 or WP_012971686.1 or WP_012971715.1 | -
Murein L,D-endopeptidase (murein3px3p) (periplasm) | H2O + Two disacharide linked murein units, tripeptide crosslinked tripeptide (A2pm->A2pm) (middle of chain) -> Two linked disacharide tripeptide murein units (uncrosslinked, middle of chain) | periplasm | - | WP_012969387.1 or WP_012969954.1 or WP_012970002.1 or WP_012971304.1 or WP_012971669.1 or WP_012972058.1 or WP_012972191.1 | -
Murein lytic transglycosylase (murein3p3p) (periplasm) | Two linked disacharide tripeptide murein units (uncrosslinked, middle of chain) -> 2 N-Acetyl-D-glucosamine(anhydrous)N-Acetylmuramyl-tripeptide | periplasm | - | WP_012969619.1 or WP_012969982.1 or WP_012970500.1 or WP_012971686.1 or WP_012971715.1 | -
N-Acetyl-D-glucosamine(anhydrous)N-Acetylmuramyl-tripeptide amidase (periplasm) | N-Acetyl-D-glucosamine(anhydrous)N-Acetylmuramyl-tripeptide + H2O -> L-alanine-D-glutamate-meso-2,6-diaminoheptanedioate + N-Acetyl-D-glucosamine(anhydrous)N-Acetylmuramic acid | periplasm | - | WP_012970434.1 | -
Tripeptide (LalaDgluMdap) transport via ABC system (periplasm) | ATP [cytosol] + H2O [cytosol] + L-alanine-D-glutamate-meso-2,6-diaminoheptanedioate [periplasm] -> L-alanine-D-glutamate-meso-2,6-diaminoheptanedioate [cytosol] + ADP [cytosol] + H+ [cytosol] + Phosphate [cytosol] | several | - | - | -
UDP-N-acetylmuramate:L-alanyl-gamma-D-glutamyl-meso-diaminopimelate ligase | L-alanine-D-glutamate-meso-2,6-diaminoheptanedioate + ATP + UDP-N-acetylmuramate -> ADP + H+ + Phosphate + UDP-N-acetylmuramoyl-L-alanyl-D-gamma-glutamyl-meso-2,6-diaminopimelate | cytosol | - | WP_012970303.1 | -
GlcNAc-anhMurNAc transport in via proton symport (periplasm) | N-Acetyl-D-glucosamine(anhydrous)N-Acetylmuramic acid [periplasm] + H+ [periplasm] -> N-Acetyl-D-glucosamine(anhydrous)N-Acetylmuramic acid [cytosol] + H+ [cytosol] | several | - | WP_012971408.1 | -
GlcNAc-anhMurNAc tripeptide transport in via proton symport (periplasm) | N-Acetyl-D-glucosamine(anhydrous)N-Acetylmuramyl-tripeptide [periplasm] + H+ [periplasm] -> N-Acetyl-D-glucosamine(anhydrous)N-Acetylmuramyl-tripeptide [cytosol] + H+ [cytosol] | several | - | WP_012971408.1 | -
N-Acetyl-D-glucosamine(anhydrous)N-Acetylmuramyl-tripeptide amidase | N-Acetyl-D-glucosamine(anhydrous)N-Acetylmuramyl-tripeptide + H2O -> L-alanine-D-glutamate-meso-2,6-diaminoheptanedioate + N-Acetyl-D-glucosamine(anhydrous)N-Acetylmuramic acid | cytosol | - | WP_012969586.1 | -
N-Acetyl-D-glucosamine(anhydrous)N-Acetylmuramyl-tripeptide beta -1,4-N-acetylglucosaminidase | N-Acetyl-D-glucosamine(anhydrous)N-Acetylmuramyl-tripeptide + H2O -> N-Acetyl-D-glucosamine + 1,6-anhydrous-N-Acetylmuramyl-tripeptide | cytosol | - | WP_012969723.1 | -
Anhydrous-N-Acetylmuramyl-tripeptide amidase | 1,6-anhydrous-N-Acetylmuramyl-tripeptide + H2O -> L-alanine-D-glutamate-meso-2,6-diaminoheptanedioate + 1,6-anhydrous-N-Acetylmuramate | cytosol | - | WP_012969586.1 | -
Murein L,D-endopeptidase (murein5px3p) (periplasm) | H2O + Two disacharide linked murein units, pentapeptide corsslinked tripeptide (A2pm->A2pm) (middle of chain) -> Two linked disacharide pentapeptide and tripeptide murein units (uncrosslinked, middle of chain) | periplasm | - | WP_012969387.1 or WP_012969954.1 or WP_012970002.1 or WP_012971304.1 or WP_012971669.1 or WP_012972058.1 or WP_012972191.1 | -
Murein lytic transglycosylase (murein4p3p) (periplasm) | Two linked disacharide tetrapeptide and tripeptide murein units (uncrosslinked, middle of chain) -> N-Acetyl-D-glucosamine(anhydrous)N-Acetylmuramyl-tripeptide + N-Acetyl-D-glucosamine(anhydrous)N-Acetylmuramyl-tetrapeptide | periplasm | - | WP_012969619.1 or WP_012969982.1 or WP_012970500.1 or WP_012971686.1 or WP_012971715.1 | -